Histidine biosynthesis in Saccharobesus litoralis CCB-QB4

Genome GCF_003063625.1 (Gammaproteobacteria); 10 of 11 orthologous groups present.

- PrsA, Phosphoribosylpyrophosphate synthetase (COG0462; EC 2.7.6.1): C2869_RS15210 (WP_108603774.1, 315 aa)
- HisG, ATP phosphoribosyltransferase (COG0040; EC 2.4.2.17): C2869_RS14395 (WP_108603601.1, 300 aa)
- HisI2, Phosphoribosyl-ATP pyrophosphohydrolase (COG0140; EC 3.6.1.31): C2869_RS14360 (WP_108603594.1, 206 aa)
- HisI1, Phosphoribosyl-AMP cyclohydrolase (COG0139; EC 3.5.4.19): C2869_RS14360 (WP_108603594.1, 206 aa)
- HisA, Phosphoribosylformimino-5-aminoimidazole carboxamide ribonucleotide (ProFAR) isomerase (COG0106; EC 5.3.1.16): C2869_RS14370 (WP_108603596.1, 245 aa)
- HisF, Imidazole glycerol-phosphate, synthase subunit (COG0107; EC 4.3.2.10): C2869_RS14365 (WP_108603595.1, 258 aa)
- HisH, Imidazole glycerol-phosphate synthase, glutamine amidotransferase subunit (COG0118; EC 4.3.2.10): C2869_RS14375 (WP_108603597.1, 208 aa)
- HisB2, Imidazole glycerol-phosphate dehydratase (COG0131; EC 4.2.1.19): C2869_RS14380 (WP_108603598.1, 356 aa)
- HisB1/GmhB, Histidinol phosphatase, HAD superfamily (COG0241; EC 3.1.3.15): C2869_RS11675 (WP_228710657.1, 185 aa), C2869_RS14380 (WP_108603598.1, 356 aa)
- HisD, Histidinol dehydrogenase (COG0141; EC 1.1.1.23): C2869_RS14390 (WP_228710675.1, 448 aa)
Not found in this genome: HIS2 (COG1387)
